MapMan bin: Cytoskeleton organisation > microfilament network > actin polymerisation > SCAR/WAVE ARP2/3-activating complex > component ABIL
Species: Cucumis sativus L.
Database: MapMan bin assignment (PLAZA 5.0)
Identifier: 20.2.2.2.5
Parent bin: Cytoskeleton organisation > microfilament network > actin polymerisation > SCAR/WAVE ARP2/3-activating complex

Genes assigned to this bin (3):
- CsaV3_3G019770
- CsaV3_3G008500
- CsaV3_1G024140
